Organism: Vanilla planifolia
Source: MapMan bin assignment (PLAZA 5.0)

Genes assigned to this bin (2):
- HPP92_001327
- HPP92_013693

MapMan bin: Cytoskeleton organisation > microfilament network > actin-membrane compartment interaction > NET-type actin-membrane nexus protein families > actin-binding protein (NET3)
Identifier: 20.2.5.1.3
Parent bin: Cytoskeleton organisation > microfilament network > actin-membrane compartment interaction > NET-type actin-membrane nexus protein families
